A KEGG organism pathway
Organism: Burkholderiales bacterium YL45 (Prokaryotes > Bacteria > Betaproteobacteria > unclassified Burkholderiales)
Genes are placed on KEGG's reference pathway by orthology. The organism may not use every step.

[Reactions]
D-Glucose 1-phosphate => UDP-glucose. UTP + D-Glucose 1-phosphate <=> Diphosphate + UDP-glucose (R00289, EC 2.7.7.9). Catalysed by UTP--glucose-1-phosphate uridylyltransferase: A4V04_08740.
D-Glucose 1-phosphate <=> D-Glucose 6-phosphate (R08639, EC 5.4.2.2). Catalysed by phosphomannomutase / phosphoglucomutase: A4V04_08715.
D-Glucose 6-phosphate <=> D-Fructose 6-phosphate (R00771, EC 5.3.1.9). Catalysed by glucose-6-phosphate isomerase: A4V04_08710.
UDP-glucose => Cellulose. UDP-glucose + Cellulose <=> UDP + Cellulose (R02889, EC 2.4.1.12). Catalysed by cellulose synthase (UDP-forming): bcsA (A4V04_12570).

The pathway described above: Starch and sucrose metabolism - Burkholderiales bacterium YL45
KEGG pathway bbay00500
Class: Metabolism > Carbohydrate metabolism
